L-homocysteine biosynthesis in Halovibrio salipaludis

Class: Amino-acid biosynthesis. Proteins placed by automatic annotation (unreviewed entries).

Sub-pathway: L-homocysteine from S-adenosyl-L-homocysteine
Step 1 of 1: adenosylhomocysteinase (EC 3.13.2.1). Genes: ahcY (CK501_14220, A0A2A2EZE7)
  S-adenosyl-L-homocysteine + H2O = L-homocysteine + adenosine [RHEA:21708]
